Organism: Cenchrus purpureus
Source: MapMan bin assignment (PLAZA 5.0)

Genes assigned to this bin (3):
- GWHGAORA016579
- GWHGAORA056666
- GWHGAORA025140

MapMan bin: Carbohydrate metabolism > fermentation > acetic acid biosynthesis > aldehyde dehydrogenase (ALDH2B)
Identifier: 3.11.1.3
Parent bin: Carbohydrate metabolism > fermentation > acetic acid biosynthesis
